Calvin cycle

Organism: Triticum turgidum
Source: Plant Reactome R-TTU-1119519; GO: reductive pentose-phosphate cycle (GO:0019253)

Inferred computationally, by protein orthology, from the curated rice pathway; names of forms and residue numbers follow that pathway's proteins.

Parent pathway: Carbohydrate metabolism

Steps (the source gives no order; links and order are inferred where one step's product is used by another):

(1) Sedoheptulose-bisphosphatase
Inputs: H2O + D-sedoheptulose-1,7-bisphosphate
Outputs: Pi + D-sedoheptulose-7-phosphate
Compartment: plastid stroma
Catalyst: Homologues of Fructose-1,6-bisphosphatase (LOC_Os04g16680), sedoheptulose-bisphosphatase activity (EC 3.1.3.37)
Where:
  D-sedoheptulose-1,7-bisphosphate = sedoheptulose 1,7-bisphosphate(4-)
  D-sedoheptulose-7-phosphate = sedoheptulose 7-phosphate(2-)
  Homologues of Fructose-1,6-bisphosphatase (LOC_Os04g16680) = any of TRITD3Bv1G206470, TRITD3Av1G223210
Followed by: step 2

(2) Transketolase
Inputs: D-glyceraldehyde-3-phosphate + D-sedoheptulose-7-phosphate
Outputs: D-ribose-5-phosphate + D-xylulose-5-phosphate
Compartment: plastid stroma
Catalyst: transketolase, transketolase activity (EC 2.2.1.1)
Where:
  D-glyceraldehyde-3-phosphate = glyceraldehyde 3-phosphate
  D-ribose-5-phosphate = aldehydo-D-ribose 5-phosphate
  transketolase = any of Homologues of transketolase (LOC_OS06G04270.1), TRITD2Av1G017410
  Homologues of transketolase (LOC_OS06G04270.1) = any of TRITD7Av1G018600, TRITD4Av1G243360
Followed by: step 12, step 3

(3) Ribose 5-phosphate epimerase
Inputs: D-ribose-5-phosphate
Outputs: D-ribulose-5-phosphate
Compartment: plastid stroma
Catalyst: Ribose-5-phosphate isomerase, ribose-5-phosphate isomerase activity (EC 5.3.1.6)
Where:
  Ribose-5-phosphate isomerase = any of TRITD5Bv1G208700, Homologues of ribose-5-phosphate isomerase A (LOC_OS07G08030.1), Homologues of ribose-5-phosphate isomerase A (LOC_OS04G24140.1)
  Homologues of ribose-5-phosphate isomerase A (LOC_OS07G08030.1) = any of TRITD2Av1G108500, TRITD6Bv1G020660
  Homologues of ribose-5-phosphate isomerase A (LOC_OS04G24140.1) = any of TRITD2Av1G159240, TRITD2Bv1G134340
Followed by: step 4

(4) Phosphoribulokinase
Inputs: D-ribulose-5-phosphate + ATP
Outputs: D-ribulose-1,5-bisphosphate + ADP
Compartment: plastid stroma
Catalyst: Homologues of phosphoribulokinase/Uridine kinase family protein (LOC_OS02G47020.1), phosphoribulokinase activity (EC 2.7.1.19)
Where:
  D-ribulose-1,5-bisphosphate = D-ribose 1,5-bisphosphate
  Homologues of phosphoribulokinase/Uridine kinase family protein (LOC_OS02G47020.1) = any of TRITD6Av1G170000, TRITD6Bv1G156190
Followed by: step 5

(5) Ribulose-bisphosphate carboxylase
Inputs: D-ribulose-1,5-bisphosphate + CO2 + H2O
Outputs: 3PG + H+
Compartment: plastid stroma
Catalyst: Homologues of ribulose bisphosphate carboxylase small chain (LOC_OS12G17600.1), ribulose-bisphosphate carboxylase activity (EC 4.1.1.39)
Where:
  3PG = 3-phosphonato-D-glycerate(3-)
  Homologues of ribulose bisphosphate carboxylase small chain (LOC_OS12G17600.1) = any of TRITD5Av1G123750, TRITD5Bv1G101590, TRITD2Bv1G019880, TRITD2Bv1G019890, TRITD5Bv1G101570, TRITD5Av1G123700, TRITD2Av1G015090
Followed by: step 6

(6) 1,3-bisphospho-D-glycerate + ADP <=> 3-phosphoglycerate + ATP
Inputs: 3PG + ATP
Outputs: ADP + 1,3-Bisphospho-D-glycerate
Compartment: plastid stroma
Catalyst: phosphoglycerate kinase, phosphoglycerate kinase activity (EC 2.7.2.3)
Where:
  1,3-Bisphospho-D-glycerate = 3-phosphonato-D-glyceroyl phosphate(4-)
  phosphoglycerate kinase = any of Homologues of phosphoglycerate kinase (LOC_OS02G07260.1), Homologues of phosphoglycerate kinase (LOC_OS06G45710.1)
  Homologues of phosphoglycerate kinase (LOC_OS02G07260.1) = any of TRITD6Bv1G070750, TRITD6Av1G061820
  Homologues of phosphoglycerate kinase (LOC_OS06G45710.1) = any of TRITD7Av1G251110, TRITD7Bv1G199100
Follows, from another pathway: D-glyceraldehyde 3-phosphate + NAD+ + orthophosphate <=> 1,3-bisphospho-D-glycerate + NADH + H+ [cytosol] (in Cytosolic glycolysis)
Followed by: step 7

(7) Glyceraldehyde-3-phosphate dehydrogenase (NAD(P)) (phosphorylating)
Inputs: 1,3-Bisphospho-D-glycerate + NAD(P)H
Outputs: D-glyceraldehyde-3-phosphate + NAD(P)+ + Pi
Compartment: plastid stroma
Catalyst: TRITD2Bv1G162160, glyceraldehyde-3-phosphate dehydrogenase (phosphorylating, [NAD(P)+] ) activity (EC 1.2.1.59)
Where:
  NAD(P)H = any of NADH, NADPH
  NAD(P)+ = any of NAD+, NADP+
Follows, from another pathway: 1,3-bisphospho-D-glycerate + ADP <=> 3-phosphoglycerate + ATP [cytosol] (in Cytosolic glycolysis)
Followed by: step 2, step 8, step 9, step 11

(8) D-glyceraldehyde 3-phosphate <=> dihydroxyacetone phosphate
Inputs: D-glyceraldehyde-3-phosphate
Outputs: DHAP
Compartment: plastid stroma
Catalyst: Triosephosphate isomerase, triose-phosphate isomerase activity (EC 5.3.1.1)
Where:
  DHAP = glycerone phosphate(2-)
  Triosephosphate isomerase = any of Homologues of triosephosphate isomerase (LOC_OS09G36450.1), Homologues of Triosephosphate isomerase (LOC_Os01g62420)
  Homologues of triosephosphate isomerase (LOC_OS09G36450.1) = any of TRITD5Bv1G173000, TRITD5Av1G183650
  Homologues of Triosephosphate isomerase (LOC_Os01g62420) = any of TRITD3Av1G224210, TRITD3Bv1G203160
Follows, from another pathway: Fructose 1,6-bisphosphate <=> dihydroxyacetone phosphate + glyceraldehyde 3-phosphate [cytosol] (in Cytosolic glycolysis)
Followed by: step 9

(9) Fructose 1,6-bisphosphate <=> dihydroxyacetone phosphate + glyceraldehyde 3-phosphate
Inputs: DHAP + D-glyceraldehyde-3-phosphate
Outputs: D-Fructose 1,6-bisphosphate
Compartment: plastid stroma
Catalyst: fructose-bisphospate aldolase, fructose-bisphosphate aldolase activity (EC 4.1.2.13)
Where:
  D-Fructose 1,6-bisphosphate = beta-D-fructofuranose 1,6-bisphosphate(4-)
  fructose-bisphospate aldolase = any of Homologues of Fructose-bisphosphate aldolase (LOC_Os06g14740), Homologues of Fructose-bisphosphate aldolase (LOC_Os01g02880 ), TRITD7Bv1G159400, Homologues of fructose-bisphospate aldolase (LOC_OS01G67860.1)
  Homologues of Fructose-bisphosphate aldolase (LOC_Os06g14740) = any of TRITD7Bv1G046640, TRITD7Av1G070510
  Homologues of Fructose-bisphosphate aldolase (LOC_Os01g02880 ) = any of TRITD3Bv1G006230, TRITD3Av1G000900
  Homologues of fructose-bisphospate aldolase (LOC_OS01G67860.1) = any of TRITD3Bv1G217320, TRITD3Av1G230800, TRITD3Av1G230710, TRITD3Bv1G217150
Follows, from another pathway: D-glyceraldehyde 3-phosphate + NAD+ + orthophosphate <=> 1,3-bisphospho-D-glycerate + NADH + H+ [cytosol] (in Cytosolic glycolysis)
Followed by: step 10

(10) Fructose-bisphosphatase
Inputs: D-Fructose 1,6-bisphosphate + H2O
Outputs: Fru(6)P + Pi
Compartment: plastid stroma
Catalyst: fructose-1,6-bisphosphatase, fructose 1,6-bisphosphate 1-phosphatase activity (EC 3.1.3.11)
Where:
  Fru(6)P = D-fructofuranose 6-phosphate(2-)
  fructose-1,6-bisphosphatase = any of Homologues of fructose-1,6-bisphosphatase (LOC_OS03G16050.1), Homologues of Fructose-1,6-bisphosphatase (LOC_Os06g45370)
  Homologues of fructose-1,6-bisphosphatase (LOC_OS03G16050.1) = any of TRITD4Bv1G129310, TRITD4Av1G041890
  Homologues of Fructose-1,6-bisphosphatase (LOC_Os06g45370) = any of TRITD7Bv1G204280, TRITD7Av1G254420
Follows, from another pathway: Fructose 1,6-bisphosphate <=> dihydroxyacetone phosphate + glyceraldehyde 3-phosphate [cytosol] (in Cytosolic glycolysis)
Followed by: step 11

(11) Transketolase
Inputs: Fru(6)P + D-glyceraldehyde-3-phosphate
Outputs: D-xylulose-5-phosphate + D-erythrose-4-phosphate
Compartment: plastid stroma
Catalyst: transketolase, transketolase activity (EC 2.2.1.1)
Followed by: step 12

(12) ribulose phosphate 3-epimerase
Inputs: D-xylulose-5-phosphate
Outputs: D-ribulose-5-phosphate
Compartment: plastid stroma
Catalyst: ribulose-phosphate 3-epimerase, D-ribulose-phosphate 3-epimerase activity (EC 5.1.3.1)
Where:
  ribulose-phosphate 3-epimerase = any of Homologues of ribulose-phosphate 3-epimerase (LOC_OS09G32810.1), Homologues of ribulose-phosphate 3-epimerase (LOC_OS03G07300.1)
  Homologues of ribulose-phosphate 3-epimerase (LOC_OS09G32810.1) = any of TRITD5Bv1G159140, TRITD5Av1G167420
  Homologues of ribulose-phosphate 3-epimerase (LOC_OS03G07300.1) = any of TRITD4Av1G005490, TRITD4Bv1G168350
Followed by: step 4

Participating genes (45): TRITD2Av1G015090, TRITD2Av1G017410, TRITD2Av1G108500, TRITD2Av1G159240, TRITD2Bv1G019880, TRITD2Bv1G019890, TRITD2Bv1G134340, TRITD2Bv1G162160, TRITD3Av1G000900, TRITD3Av1G223210, TRITD3Av1G224210, TRITD3Av1G230710, TRITD3Av1G230800, TRITD3Bv1G006230, TRITD3Bv1G203160, TRITD3Bv1G206470, TRITD3Bv1G217150, TRITD3Bv1G217320, TRITD4Av1G005490, TRITD4Av1G041890, TRITD4Av1G243360, TRITD4Bv1G129310, TRITD4Bv1G168350, TRITD5Av1G123700, TRITD5Av1G123750, TRITD5Av1G167420, TRITD5Av1G183650, TRITD5Bv1G101570, TRITD5Bv1G101590, TRITD5Bv1G159140, TRITD5Bv1G173000, TRITD5Bv1G208700, TRITD6Av1G061820, TRITD6Av1G170000, TRITD6Bv1G020660, TRITD6Bv1G070750, TRITD6Bv1G156190, TRITD7Av1G018600, TRITD7Av1G070510, TRITD7Av1G251110, TRITD7Av1G254420, TRITD7Bv1G046640, TRITD7Bv1G159400, TRITD7Bv1G199100, TRITD7Bv1G204280